A KEGG organism pathway
Organism: Acinetobacter bouvetii (Prokaryotes > Bacteria > other Gammaproteobacteria > Acinetobacter)
Genes are placed on KEGG's reference pathway by orthology. The organism may not use every step.

Reactions
5-Oxopentanoate <=> Glutarate. 5-Oxopentanoate + NAD+ + H2O <=> Glutarate + NADH + H+ (R02401, EC 1.2.1.20). Catalysed by succinate-semialdehyde dehydrogenase / glutarate-semialdehyde dehydrogenase: davD (ACBO_11710), gabD (ACBO_15510).
Glutarate => Glutaryl-CoA. Glutarate + Succinyl-CoA <=> Glutaryl-CoA + Succinate (R13035, EC 2.8.3.-). Catalysed by glutaryl-CoA transferase: caiB (ACBO_16120).
Glutaryl-CoA => Crotonoyl-CoA. Glutaryl-CoA + Electron-transferring flavoprotein <=> Crotonoyl-CoA + Reduced electron-transferring flavoprotein + CO2 (R02488, EC 1.3.8.6). Catalysed by glutaryl-CoA dehydrogenase: gcdH (ACBO_16140).
Crotonoyl-CoA => (S)-3-Hydroxybutanoyl-CoA. (S)-3-Hydroxybutanoyl-CoA <=> Crotonoyl-CoA + H2O (R03026, EC 4.2.1.17). Catalysed by 3-hydroxyacyl-CoA dehydrogenase / enoyl-CoA hydratase / 3-hydroxybutyryl-CoA epimerase: ACBO_25290; 3-hydroxyacyl-CoA dehydrogenase / enoyl-CoA hydratase / 3-hydroxybutyryl-CoA epimerase / enoyl-CoA isomerase: fadB (ACBO_28880).
(S)-3-Hydroxybutanoyl-CoA <=> Acetoacetyl-CoA. (S)-3-Hydroxybutanoyl-CoA + NAD+ <=> Acetoacetyl-CoA + NADH + H+ (R01975, EC 1.1.1.35). Catalysed by 3-hydroxyacyl-CoA dehydrogenase / enoyl-CoA hydratase / 3-hydroxybutyryl-CoA epimerase: ACBO_25290; 3-hydroxyacyl-CoA dehydrogenase / enoyl-CoA hydratase / 3-hydroxybutyryl-CoA epimerase / enoyl-CoA isomerase: fadB.
Acetoacetyl-CoA => Acetyl-CoA. 2 Acetyl-CoA <=> CoA + Acetoacetyl-CoA (R00238, EC 2.3.1.9). Catalysed by acetyl-CoA C-acetyltransferase: thlA_1 (ACBO_16390), fadI (ACBO_18970), thlA_2 (ACBO_25160), fadA_1 (ACBO_25280).
[Dihydrolipoyllysine-residue succinyltransferase] S-glutaryldihydrolipoyllysine => Glutaryl-CoA. Glutaryl-CoA + Enzyme N6-(dihydrolipoyl)lysine <=> CoA + [Dihydrolipoyllysine-residue succinyltransferase] S-glutaryldihydrolipoyllysine (R02571, EC 2.3.1.61). Catalysed by 2-oxoglutarate dehydrogenase E2 component (dihydrolipoamide succinyltransferase): sucB (ACBO_23020).
Enzyme N6-(dihydrolipoyl)lysine => Enzyme N6-(lipoyl)lysine. Enzyme N6-(dihydrolipoyl)lysine + NAD+ <=> Enzyme N6-(lipoyl)lysine + NADH + H+ (R07618, EC 1.8.1.4). Catalysed by dihydrolipoyl dehydrogenase: pdhD (ACBO_04620), lpdG (ACBO_23010).

This pathway is Lysine degradation - Acinetobacter bouvetii.
KEGG pathway abou00310
Class: Metabolism > Amino acid metabolism
